Organism: Candidatus Bipolaricaulis sibiricus, genome GCA_004102645.1 (Other_Bacteria); 2 of 8 orthologous groups of one pathway present.

- CysE, Serine acetyltransferase (COG1045; EC 2.3.1.30): BIP78_1384 (QAA77150.1, 184 aa)
- CysK, Cysteine synthase (COG0031; EC 2.5.1.47): BIP78_0903 (QAA76669.1, 487 aa), BIP78_1385 (QAA77151.1, 312 aa)
Not found in this genome: CysN (COG2895), MET3 (COG2046), CysC (COG0529), CysH (COG0175), CysJ (COG0369), CysI (COG0155)

Pathway or system: Cysteine biosynthesis.
